EMBL GEMs Microbacteriaceae bacterium Alg239 V181: Fatty Acid Metabolism
Organism: Microbacteriaceae bacterium Alg239 V181
5 reactions and 1 gene.
The model file names no subsystems; reactions are grouped by the subsystem or pathway that their identifiers have in BiGG, VMH, KEGG or MetaCyc, so a group may be only a fragment of its pathway.

1. Palmitoyl CoA desaturase  n C160CoA   n C161CoA, EC 1.14.19.1
   H+ + NADPH + O2 + Palmitoyl-CoA (n-C16:0CoA) -> 2 H2O + Hexadecenoyl-CoA (n-C16:1CoA) + NADP+  (cytosol)

2. Fatty acid synthase  n C140, EC 2.3.1.85
   Dodecanoate (n-C12:0) + 3 H+ + Malonyl-CoA + 2 NADPH -> CO2 + CoA + H2O + 2 NADP+ + Tetradecanoate (n-C14:0)  (cytosol)
   Genes: WP_071043425.1

3. PLIPA1E160, EC 3.1.1.32
   H2O + Phosphatidylethanolamine (dihexadecanoyl, n-C16:0) -> 2-Acyl-sn-glycero-3-phosphoethanolamine (n-C16:0) + H+ + Hexadecanoate (n-C16:0)  (cytosol)

4. Fatty acid oxidation (n-C16:0)
   ATP + 8 CoA + 7 FAD + 7 H2O + Hexadecanoate (n-C16:0) + 7 NAD+ -> 8 Acetyl-CoA + AMP + 7 FADH2 + 7 H+ + 7 NADH + Diphosphate  (cytosol)

5. PLIPA1E180, EC 3.1.1.32
   H2O + Phosphatidylethanolamine (dioctadecanoyl, n-C18:0) -> 2-Acyl-sn-glycero-3-phosphoethanolamine (n-C18:0) + H+ + Octadecanoate (n-C18:0)  (cytosol)